# Inositol phosphate metabolism - Saccharothrix syringae
KEGG pathway ssyi00562
Organism: Saccharothrix syringae (Prokaryotes > Bacteria > Actinomycetota > Saccharothrix)
Derived from the reference map by orthology, which does not show that the pathway is active here.
Class: Metabolism > Carbohydrate metabolism

Reactions
* 1D-myo-Inositol 3-phosphate => myo-Inositol. 1D-myo-Inositol 3-phosphate + H2O <=> myo-Inositol + Orthophosphate (R01187, EC 3.1.3.25). Catalysed by myo-inositol-1(or 4)-monophosphatase: EKG83_04870, EKG83_08840, EKG83_13570, EKG83_16770, EKG83_43310, EKG83_44410.
* Inositol 1-phosphate => myo-Inositol. Inositol 1-phosphate + H2O <=> myo-Inositol + Orthophosphate (R01185, EC 3.1.3.25). Catalysed by myo-inositol-1(or 4)-monophosphatase: EKG83_04870, EKG83_08840, EKG83_13570, EKG83_16770, EKG83_43310, EKG83_44410.
* myo-Inositol <=> 2,4,6/3,5-Pentahydroxycyclohexanone. myo-Inositol + NAD+ <=> 2,4,6/3,5-Pentahydroxycyclohexanone + NADH + H+ (R01183, EC 1.1.1.18). Catalysed by myo-inositol 2-dehydrogenase / D-chiro-inositol 1-dehydrogenase: EKG83_45260.
* 2,4,6/3,5-Pentahydroxycyclohexanone <=> 3D-3,5/4-Trihydroxycyclohexane-1,2-dione. 2,4,6/3,5-Pentahydroxycyclohexanone <=> 3D-3,5/4-Trihydroxycyclohexane-1,2-dione + H2O (R02782, EC 4.2.1.44). Catalysed by inosose dehydratase: EKG83_45255.
* 3D-3,5/4-Trihydroxycyclohexane-1,2-dione => 5-Deoxy-D-glucuronate. 3D-3,5/4-Trihydroxycyclohexane-1,2-dione + H2O <=> 5-Deoxy-D-glucuronate (R08603, EC 3.7.1.22). Catalysed by 3D-(3,5/4)-trihydroxycyclohexane-1,2-dione acylhydrolase (decyclizing): iolD (EKG83_45225).
* 5-Deoxy-D-glucuronate <=> 2-Deoxy-5-keto-D-gluconic acid (R08503, EC 5.3.1.30). Catalysed by 5-deoxy-glucuronate isomerase: iolB (EKG83_45230).
* 2-Deoxy-5-keto-D-gluconic acid => 2-Deoxy-5-keto-D-gluconic acid 6-phosphate. 2-Deoxy-5-keto-D-gluconic acid + ATP <=> 2-Deoxy-5-keto-D-gluconic acid 6-phosphate + ADP (R05661, EC 2.7.1.92). Catalysed by 5-dehydro-2-deoxygluconokinase: iolC (EKG83_45235).
* 3-Oxopropanoate => Acetyl-CoA. 3-Oxopropanoate + CoA + NAD+ <=> Acetyl-CoA + CO2 + NADH + H+ (R00705, EC 1.2.1.18, 1.2.1.27). Catalysed by malonate-semialdehyde dehydrogenase (acetylating) / methylmalonate-semialdehyde dehydrogenase: mmsA (EKG83_34830).
* 3-Oxopropanoate => Acetyl-CoA. 3-Oxopropanoate + CoA + NADP+ <=> Acetyl-CoA + CO2 + NADPH + H+ (R00706, EC 1.2.1.18). Catalysed by malonate-semialdehyde dehydrogenase (acetylating) / methylmalonate-semialdehyde dehydrogenase: mmsA.
* Glycerone phosphate => D-Glyceraldehyde 3-phosphate. D-Glyceraldehyde 3-phosphate <=> Glycerone phosphate (R01015, EC 5.3.1.1). Catalysed by triosephosphate isomerase (TIM): EKG83_35725.
* 1D-myo-Inositol 3-phosphate => 1-Phosphatidyl-1D-myo-inositol 3-phosphate. 1D-myo-Inositol 3-phosphate + CDP-diacylglycerol <=> 1-Phosphatidyl-1D-myo-inositol 3-phosphate + CMP (R13328, EC 2.7.8.-). Catalysed by phosphatidylinositol phosphate synthase: EKG83_34955.
* myo-Inositol 4-phosphate => myo-Inositol. myo-Inositol 4-phosphate + H2O <=> myo-Inositol + Orthophosphate (R01186, EC 3.1.3.25). Catalysed by myo-inositol-1(or 4)-monophosphatase: EKG83_04870, EKG83_08840, EKG83_13570, EKG83_16770, EKG83_43310, EKG83_44410.
* Phytic acid => D-myo-Inositol 1,2,4,5,6-pentakisphosphate. Phytic acid + H2O <=> D-myo-Inositol 1,2,4,5,6-pentakisphosphate + Orthophosphate (R03371, EC 3.1.3.8). Catalysed by 3-phytase: EKG83_07675.
* D-Glucose 6-phosphate <=> 1D-myo-Inositol 3-phosphate (R07324, EC 5.5.1.4). Catalysed by myo-inositol-1-phosphate synthase: EKG83_46235.
* 1D-chiro-Inositol <=> 1-Keto-D-chiro-inositol. 1D-chiro-Inositol + NAD+ <=> 1-Keto-D-chiro-inositol + NADH + H+ (R09951, EC 1.1.1.369). Catalysed by myo-inositol 2-dehydrogenase / D-chiro-inositol 1-dehydrogenase: EKG83_45260.

Compounds on the reference map, across all species
Acetyl-CoA; D-Glucose 6-phosphate; Glycerone phosphate; D-Glyceraldehyde 3-phosphate; myo-Inositol; D-Glucuronate; 3-Oxopropanoate; D-Tagaturonate; 1,2-Diacyl-sn-glycerol; 2,4,6/3,5-Pentahydroxycyclohexanone; Inositol 1-phosphate; 1-Phosphatidyl-D-myo-inositol; Phytic acid; 1D-myo-Inositol 1,4-bisphosphate; 1D-myo-Inositol 1,3,4-trisphosphate; D-myo-Inositol 1,4,5-trisphosphate; 1D-myo-Inositol 1,3,4,5-tetrakisphosphate; 1-Phosphatidyl-1D-myo-inositol 4-phosphate; 1D-myo-Inositol 1,3,4,5,6-pentakisphosphate; myo-Inositol 4-phosphate; D-Bornesitol; L-Bornesitol; 1D-myo-Inositol 3-phosphate; D-myo-Inositol 1,3-bisphosphate; D-myo-Inositol 3,4-bisphosphate; 3D-3,5/4-Trihydroxycyclohexane-1,2-dione; 1D-myo-Inositol 1,3,4,6-tetrakisphosphate; 1D-myo-Inositol 3,4,5,6-tetrakisphosphate; 1-Phosphatidyl-1D-myo-inositol 3-phosphate; D-myo-Inositol 1,2,4,5,6-pentakisphosphate; Inositol 1,2,3,5,6-pentakisphosphate; 1-Phosphatidyl-D-myo-inositol 4,5-bisphosphate; Phosphatidylinositol-3,4,5-trisphosphate; scyllo-Inositol; 2-Deoxy-5-keto-D-gluconic acid; 2-Deoxy-5-keto-D-gluconic acid 6-phosphate; 1-Phosphatidyl-1D-myo-inositol 3,4-bisphosphate; 1D-myo-Inositol 1,4,5,6-tetrakisphosphate; 1-Phosphatidyl-1D-myo-inositol 3,5-bisphosphate; 1-Phosphatidyl-1D-myo-inositol 5-phosphate; 5-Deoxy-D-glucuronate; CDP-1L-myo-inositol; Bis(1L-myo-inositol)-3,1'-phosphate 1-phosphate; 1D-chiro-Inositol; 1-Keto-D-chiro-inositol; 3-Dehydro-scyllo-inosose; 5-Dehydro-L-gluconate

Related pathways
* Glycolysis / Gluconeogenesis; Citrate cycle (TCA cycle); Pentose and glucuronate interconversions; Glycerophospholipid metabolism
